methyl indole-3-acetate interconversion

Organism: Amaranthus hypochondriacus
Source: AhypochondriacusCyc enzyme list, placed on PMN pathways by enzyme name (computationally predicted pathway/genome database)

Steps:
1. S-adenosyl-L-methionine + (indol-3-yl)acetate => methyl (indol-3-yl)acetate + S-adenosyl-L-homocysteine (EC 2.1.1.278; RXN-9825)
   enzyme: indole-3-acetate carboxyl methyltransferase, encoded by AH009870, AH008238
   follows step 2
2. methyl (indol-3-yl)acetate + H2O => (indol-3-yl)acetate + methanol (EC 3.1.1.1; RXN0A-10711)
   enzyme: carboxylesterase, encoded by AH002975, AH012886, AH013414, AH001376, AH013417, AH013419, AH012628, AH013411, AH000628, AH013420, AH001904, AH013415, AH019323, AH018909, AH022322, AH015148, AH022318, AH023200, AH023219, AH022893, AH020692, AH016274, AH004707, AH004745, AH010658, AH012263, AH012323, AH010860, AH012325, AH010570, AH012264, AH012324, AH010262, AH007907, AH009180, AH007526, AH007354, AH009179, AH008801, AH002762, AH019464, AH019891, AH019497, AH019459, AH003285, AH023815
   enzyme: Carboxylesterase, encoded by AH019293, AH019295, AH019297, AH022877, AH015388, AH015845, AH006037, AH005055, AH006038, AH003702, AH003699, AH003701, AH003698, AH003703

Genes (62): AH009870, AH008238, AH002975, AH012886, AH013414, AH001376, AH013417, AH013419, AH012628, AH013411, AH000628, AH013420, AH001904, AH013415, AH019293, AH019323, AH018909, AH019295, AH019297, AH022322, AH015148, AH022318, AH022877, AH023200, AH023219, AH022893, AH020692, AH015388, AH015845, AH016274, AH004707, AH006037, AH005055, AH004745, AH006038, AH010658, AH012263, AH012323, AH010860, AH012325, AH010570, AH012264, AH012324, AH010262, AH007907, AH009180, AH007526, AH007354, AH009179, AH008801, AH002762, AH003702, AH019464, AH019891, AH019497, AH003699, AH019459, AH003285, AH003701, AH023815, AH003698, AH003703

Identifier: PWY0A-6303
Synonyms: MeIAA interconversion; Methyl IAA biosynthesis; MeIAA biosynthesis
Pathway class: Auxin Biosynthesis
Linked pathways: (indol-3-yl)acetate -> indole-3-acetate biosynthesis II
Evidence in the reference record: experimental
References: PMID 16169896, 18467465, 19369216

Summary (from the reference record of this pathway):
Indole-3-acetic acid (IAA) is an abundant form of the potent phytohormone auxin. It affects many aspects of plant growth and development and also participates in responses to biotic and abiotic stimuli [PMID 15749753, 18541211]. IAA can be conjugated to a number of small molecules, including sugars and amino acids and it can be modified with additional functional groups, including a methyl group. All of these additions, including methylation, can affect the biological activity and biochemical properties of this important hormone [PMID 15749753]. The biological relevance of methyl IAA (MeIAA) is still under investigation. The addition of a methyl group to IAA converts it from an acid to a nonpolar compound and should enable it to cross membranes more easily. [PMID 18467465]. Some experiments suggest that MeIAA is an inactive form of IAA [PMID 18467465]. On the other hand, several studies have shown that the exogenous application of MeIAA can cause auxin-like phenotypic changes in plants, and, in some cases, the phenotypes are even stronger than when IAA is applied directly [PMID 16169896, 17926040]. Therefore, if MeIAA is inactive, this suggests that plants must have adequate levels of MeIAA methylesterase activity to convert exogenously applied MeIAA to IAA. Endogenous MeIAA, like methyl salicylate [PMID 17916738], may be a transport form of the hormone that is moved from its site of production to a site of auxin activity and then transformed into active IAA by methylesterases [PMID 18467465]. MeIAA is difficult to detect in plants [PMID 16169896, 18467465], and this compound only accumulates at very low levels in Arabidopsis [PMID 18367217] however it has been observed in a number of plant species (catalogued in KNApSAcK). In addition, the phenotypic effects caused by changes the levels of IAMT or MES activity in plants argue that this pathway is important for normal plant growth and development [PMID 16169896, 18467465]. Additional work will be needed to clarify the biological role of MeIAA and to identify the taxonomic distribution of this pathway that can reversibly methylate an important regulator of plant growth, development, and environmental response. Please note: Neither MeIAA nor MeIAA methylesterase activity have been experimentally verified in Populus trichocarpa or Picea glauca even though both have active IAA methyltransferases [PMID 17499822, 19369216]. However, it seems likely that the back reaction occurs. Notably, Populus trichocarpa and other Picea species do have predicted proteins with high similarity to the MeIAA methylesterase from Arabidopsis.
